Pathway: D-Amino acid metabolism - Bacillaceae bacterium IKA-2
KEGG pathway bbam00470
Organism: Bacillaceae bacterium IKA-2 (Prokaryotes > Bacteria > Bacilli > unclassified Bacillaceae)
Projected from a reference pathway through KEGG orthologs, so not all of it need apply to this organism.
Only part of this genome's gene assignments is listed here.
Class: Metabolism > Metabolism of other amino acids

Reactions
- D-Ornithine <=> 5-Amino-2-oxopentanoic acid. D-Ornithine + 2-Oxo acid <=> 5-Amino-2-oxopentanoic acid + D-Amino acid (R02459, EC 2.6.1.21). Catalysed by D-alanine transaminase: dat (RJD24_04955).
- D-Arginine <=> 5-Guanidino-2-oxopentanoate. D-Arginine + 2-Oxo acid <=> 5-Guanidino-2-oxopentanoate + D-Amino acid (R02924, EC 2.6.1.21). Catalysed by D-alanine transaminase: dat.
- L-Alanine <=> D-Alanine (R00401, EC 5.1.1.1). Catalysed by alanine racemase: alr (RJD24_00120).
- D-Alanine <=> Pyruvate. D-Alanine + 2-Oxoglutarate <=> Pyruvate + D-Glutamate (R01148, EC 2.6.1.21). Catalysed by D-alanine transaminase: dat.
- D-Alanine <=> Pyruvate. D-Amino acid + Pyruvate <=> 2-Oxo acid + D-Alanine (R01344, EC 2.6.1.21). Catalysed by D-alanine transaminase: dat.
- D-Glutamine => D-Glutamate. D-Glutamine + H2O <=> D-Glutamate + Ammonia (R01579, EC 3.5.1.2). Catalysed by glutaminase: glsA (RJD24_14160); phosphoribosylformylglycinamidine synthase subunit PurQ / glutaminase: purQ (RJD24_21205).
- D-Glutamate => UDP-N-acetylmuramoyl-L-alanyl-D-glutamate. ATP + UDP-N-acetylmuramoyl-L-alanine + D-Glutamate <=> ADP + Orthophosphate + UDP-N-acetylmuramoyl-L-alanyl-D-glutamate (R02783, EC 6.3.2.9). Catalysed by UDP-N-acetylmuramoylalanine--D-glutamate ligase: murD (RJD24_13930).
- L-Glutamate <=> D-Glutamate (R00260, EC 5.1.1.3). Catalysed by glutamate racemase: racE (RJD24_16145).
- D-Phenylalanine <=> Phenylpyruvate. D-Phenylalanine + 2-Oxoglutarate <=> Phenylpyruvate + D-Glutamate (R01582, EC 2.6.1.21). Catalysed by D-alanine transaminase: dat.
- D-Proline => 5-Aminopentanoate. 5-Aminopentanoate <=> D-Proline (R02825, EC 1.21.4.1). Catalysed by D-proline reductase (dithiol) PrdB: RJD24_10130.
- LL-2,6-Diaminoheptanedioate <=> meso-2,6-Diaminoheptanedioate (R02735, EC 5.1.1.7). Catalysed by diaminopimelate epimerase: dapF (RJD24_18295).
- meso-2,6-Diaminoheptanedioate => L-Lysine. meso-2,6-Diaminoheptanedioate <=> L-Lysine + CO2 (R00451, EC 4.1.1.20). Catalysed by diaminopimelate decarboxylase: lysA (RJD24_05710).
- D-Lysine => 6-Amino-2-oxohexanoate. D-Lysine + 2-Oxo acid <=> 6-Amino-2-oxohexanoate + D-Amino acid (R02851, EC 2.6.1.21). Catalysed by D-alanine transaminase: dat.
